MapMan bin: External stimuli response > pathogen > pattern-triggered immunity (PTI) network > bacterial elicitor response > FLS2-BAK1 flagellin receptor complex > flagellin receptor protein kinase component (FLS2)
Species: Lonicera japonica
Database: MapMan bin assignment (PLAZA 5.0)
Identifier: 26.9.1.1.1.1
Parent bin: External stimuli response > pathogen > pattern-triggered immunity (PTI) network > bacterial elicitor response > FLS2-BAK1 flagellin receptor complex

Genes assigned to this bin (2):
- Lj1C1184T22
- Lj2A974T33
